L-valine biosynthesis

Organism: Shewanella oneidensis MR-1
Source: SONE211586Cyc 22.5 (computationally predicted pathway/genome database)

Identifier: VALSYN-PWY
Pathway class: L-valine Biosynthesis
Part of: superpathway of branched chain amino acid biosynthesis
Evidence: computational

Reaction steps:
1. H+ + 2 pyruvate => (S)-2-acetolactate + CO2 (EC 2.2.1.6; ACETOLACTSYN-RXN)
   enzyme: acetolactate synthase small subunit, encoded by ilvH (SO_2278); located in cytosol
   enzyme: acetolactate synthase III large subunit IlvI, encoded by ilvI (SO_2279); located in cytosol
   enzyme: acetolactate synthase II small subunit IlvM, encoded by ilvM (SO_4346)
   enzyme: acetolactate synthase II large subunit IlvG, encoded by ilvG (SO_4347); located in cytosol
2. (S)-2-acetolactate + NADPH + H+ => (2R)-2,3-dihydroxy-3-methylbutanoate + NADP+ (EC 1.1.1.86; ACETOLACTREDUCTOISOM-RXN)
   enzyme: ketol-acid reductoisomerase IlvC, encoded by ilvC (SO_4349); located in cytosol
3. (2R)-2,3-dihydroxy-3-methylbutanoate => 3-methyl-2-oxobutanoate + H2O (EC 4.2.1.9; DIHYDROXYISOVALDEHYDRAT-RXN)
   enzyme: dihydroxy-acid dehydratase IlvD, encoded by ilvD (SO_4345); located in cytosol
4. L-glutamate + 3-methyl-2-oxobutanoate <=> L-valine + 2-oxoglutarate (EC 2.6.1.42; BRANCHED-CHAINAMINOTRANSFERVAL-RXN)
   enzyme: branched-chain-amino-acid transaminase IlvE, encoded by ilvE (SO_0340); located in cytosol

Genes (7): ilvH, ilvI, ilvM, ilvG, ilvC, ilvD, ilvE
